Receptor: K4C241
Organism: Solanum lycopersicum

Ligands in cell-cell communication lists:
K4C250: listed by PlantPhoneDB; from orthologs